A KEGG organism pathway
Organism: Streptococcus oriscaviae (Prokaryotes > Bacteria > Bacilli > Streptococcus)
Projected from a reference pathway through KEGG orthologs, so not all of it need apply to this organism.

Reactions
- Digalactosylceramide => Galactosylceramide. Digalactosylceramide + H2O <=> Galactosylceramide + D-Galactose (R04019, EC 3.2.1.22). Catalysed by alpha-galactosidase: INT76_03055, INT76_05810, INT76_09320.
- alpha-D-Galactosyl-(1->4)-beta-D-galactosyl-(1->4)-beta-D-glucosyl-(1<->1)-ceramide => Lactosylceramide. alpha-D-Galactosyl-(1->4)-beta-D-galactosyl-(1->4)-beta-D-glucosyl-(1<->1)-ceramide + H2O <=> D-Galactose + Lactosylceramide (R03618, EC 3.2.1.22). Catalysed by alpha-galactosidase: INT76_03055, INT76_05810, INT76_09320.

This pathway is Sphingolipid metabolism - Streptococcus oriscaviae.
KEGG pathway sos00600
Class: Metabolism > Lipid metabolism
